EMBL GEMs Prevotella stercorea DSM 18206: Fatty Acid Metabolism
Organism: Prevotella stercorea DSM 18206
6 reactions.
The model file names no subsystems; reactions are grouped by the subsystem or pathway that their identifiers have in BiGG, VMH, KEGG or MetaCyc, so a group may be only a fragment of its pathway.

1. Stearoyl CoA desaturase  n C180CoA   n C181CoA, EC 1.14.19.1
   H+ + NADPH + O2 + Stearoyl-CoA (n-C18:0CoA) → 2 H2O + NADP+ + Octadecenoyl-CoA (n-C18:1CoA)  (cytosol)

2. Fatty acid synthase  n C100, EC 2.3.1.85
   3 H+ + Malonyl-CoA + 2 NADPH + Octanoate (n-C8:0) → CO2 + CoA + Decanoate (n-C10:0) + H2O + 2 NADP+  (cytosol)

3. Fatty acid synthase  n C120, EC 2.3.1.85
   Decanoate (n-C10:0) + 3 H+ + Malonyl-CoA + 2 NADPH → CO2 + CoA + Dodecanoate (n-C12:0) + H2O + 2 NADP+  (cytosol)

4. PLIPA1E160, EC 3.1.1.32
   H2O + Phosphatidylethanolamine (dihexadecanoyl, n-C16:0) → 2-Acyl-sn-glycero-3-phosphoethanolamine (n-C16:0) + H+ + Hexadecanoate (n-C16:0)  (cytosol)

5. PLIPA1E180, EC 3.1.1.32
   H2O + Phosphatidylethanolamine (dioctadecanoyl, n-C18:0) → 2-Acyl-sn-glycero-3-phosphoethanolamine (n-C18:0) + H+ + Octadecanoate (n-C18:0)  (cytosol)

6. Fatty acid oxidation (octadecanoate)
   ATP + 9 CoA + 8 FAD + 8 H2O + 8 NAD+ + Octadecanoate (n-C18:0) → 9 Acetyl-CoA + AMP + 8 FADH2 + 8 H+ + 8 NADH + Diphosphate  (cytosol)